1-deoxy-D-xylulose 5-phosphate biosynthesis in Lentibacter algarum

Class: Metabolic intermediate biosynthesis. Proteins placed by automatic annotation (unreviewed entries).

Sub-pathway: 1-deoxy-D-xylulose 5-phosphate from D-glyceraldehyde 3-phosphate and pyruvate
Step 1 of 1: 1-deoxy-D-xylulose-5-phosphate synthase (EC 2.2.1.7). Genes: dxs (SAMN05444486_10464, A0A1H3MYL2)
  D-glyceraldehyde 3-phosphate + pyruvate + H(+) = 1-deoxy-D-xylulose 5-phosphate + CO2 [RHEA:12605]
